Eucgr.A02028 targets
Eucalyptus grandis, PlantRegMap

Method: promoter scan with the factor's binding motif, no further support

Genes with the motif in their promoter (747):
Eucgr.A00084, Eucgr.A00190, Eucgr.A00216, Eucgr.A00241, Eucgr.A00375, Eucgr.A00379, Eucgr.A00396, Eucgr.A00422, Eucgr.A00424, Eucgr.A00608, Eucgr.A00872, Eucgr.A00888, Eucgr.A00975, Eucgr.A00983, Eucgr.A01057, Eucgr.A01112, Eucgr.A01129, Eucgr.A01138, Eucgr.A01170, Eucgr.A01174, Eucgr.A01301, Eucgr.A01317, Eucgr.A01398, Eucgr.A01451, Eucgr.A01512,
Eucgr.A01566, Eucgr.A01584, Eucgr.A01599, Eucgr.A01641, Eucgr.A01695, Eucgr.A01720, Eucgr.A01781, Eucgr.A01782, Eucgr.A01807, Eucgr.A01813, Eucgr.A01854, Eucgr.A01914, Eucgr.A01930, Eucgr.A01993, Eucgr.A02089, Eucgr.A02131, Eucgr.A02168, Eucgr.A02200, Eucgr.A02346, Eucgr.A02414, Eucgr.A02430, Eucgr.A02507, Eucgr.A02521, Eucgr.A02542, Eucgr.A02543,
Eucgr.A02642, Eucgr.A02712, Eucgr.A02713, Eucgr.A02778, Eucgr.A02806, Eucgr.A02857, Eucgr.B00060, Eucgr.B00073, Eucgr.B00122, Eucgr.B00247, Eucgr.B00248, Eucgr.B00252, Eucgr.B00286, Eucgr.B00292, Eucgr.B00338, Eucgr.B00398, Eucgr.B00420, Eucgr.B00510, Eucgr.B00537, Eucgr.B00575, Eucgr.B00593, Eucgr.B00630, Eucgr.B00652, Eucgr.B00669, Eucgr.B00741,
Eucgr.B00836, Eucgr.B00841, Eucgr.B00933, Eucgr.B00951, Eucgr.B00982, Eucgr.B01001, Eucgr.B01027, Eucgr.B01083, Eucgr.B01091, Eucgr.B01284, Eucgr.B01318, Eucgr.B01362, Eucgr.B01368, Eucgr.B01400, Eucgr.B01439, Eucgr.B01450, Eucgr.B01537, Eucgr.B01588, Eucgr.B01621, Eucgr.B01830, Eucgr.B02114, Eucgr.B02133, Eucgr.B02135, Eucgr.B02155, Eucgr.B02196,
Eucgr.B02320, Eucgr.B02429, Eucgr.B02464, Eucgr.B02498, Eucgr.B02534, Eucgr.B02559, Eucgr.B02562, Eucgr.B02723, Eucgr.B02760, Eucgr.B02867, Eucgr.B03067, Eucgr.B03076, Eucgr.B03092, Eucgr.B03096, Eucgr.B03109, Eucgr.B03138, Eucgr.B03160, Eucgr.B03224, Eucgr.B03226, Eucgr.B03227, Eucgr.B03305, Eucgr.B03401, Eucgr.B03432, Eucgr.B03448, Eucgr.B03480,
Eucgr.B03499, Eucgr.B03567, Eucgr.B03587, Eucgr.B03588, Eucgr.B03603, Eucgr.B03636, Eucgr.B03721, Eucgr.B03760, Eucgr.B03793, Eucgr.B03794, Eucgr.B03852, Eucgr.B04011, Eucgr.B04026, Eucgr.C00012, Eucgr.C00189, Eucgr.C00226, Eucgr.C00281, Eucgr.C00319, Eucgr.C00486, Eucgr.C00542, Eucgr.C00617, Eucgr.C00644, Eucgr.C00645, Eucgr.C00766, Eucgr.C00770,
Eucgr.C00794, Eucgr.C00883, Eucgr.C00996, Eucgr.C01044, Eucgr.C01083, Eucgr.C01135, Eucgr.C01250, Eucgr.C01260, Eucgr.C01271, Eucgr.C01472, Eucgr.C01473, Eucgr.C01522, Eucgr.C01537, Eucgr.C01558, Eucgr.C01579, Eucgr.C01585, Eucgr.C01653, Eucgr.C01778, Eucgr.C01789, Eucgr.C01977, Eucgr.C02081, Eucgr.C02260, Eucgr.C02412, Eucgr.C02661, Eucgr.C02726,
Eucgr.C02765, Eucgr.C02768, Eucgr.C02791, Eucgr.C02879, Eucgr.C02883, Eucgr.C02892, Eucgr.C02900, Eucgr.C02925, Eucgr.C03025, Eucgr.C03078, Eucgr.C03301, Eucgr.C03386, Eucgr.C03388, Eucgr.C03659, Eucgr.C03746, Eucgr.C03980, Eucgr.C04055, Eucgr.C04088, Eucgr.C04134, Eucgr.C04138, Eucgr.C04176, Eucgr.C04271, Eucgr.C04293, Eucgr.C04354, Eucgr.D00246,
Eucgr.D00426, Eucgr.D00430, Eucgr.D00609, Eucgr.D00632, Eucgr.D00737, Eucgr.D00752, Eucgr.D00813, Eucgr.D00876, Eucgr.D00891, Eucgr.D00897, Eucgr.D00943, Eucgr.D01097, Eucgr.D01126, Eucgr.D01135, Eucgr.D01139, Eucgr.D01287, Eucgr.D01375, Eucgr.D01630, Eucgr.D01660, Eucgr.D01672, Eucgr.D01739, Eucgr.D01749, Eucgr.D01764, Eucgr.D01781, Eucgr.D01813,
Eucgr.D01851, Eucgr.D01940, Eucgr.D01963, Eucgr.D02040, Eucgr.D02048, Eucgr.D02070, Eucgr.D02089, Eucgr.D02092, Eucgr.D02136, Eucgr.D02156, Eucgr.D02205, Eucgr.D02239, Eucgr.D02299, Eucgr.D02301, Eucgr.D02320, Eucgr.D02325, Eucgr.D02382, Eucgr.D02430, Eucgr.D02436, Eucgr.D02456, Eucgr.D02481, Eucgr.D02506, Eucgr.D02523, Eucgr.D02578, Eucgr.E00112,
Eucgr.E00120, Eucgr.E00245, Eucgr.E00323, Eucgr.E00401, Eucgr.E00402, Eucgr.E00496, Eucgr.E00497, Eucgr.E00528, Eucgr.E00570, Eucgr.E00572, Eucgr.E00590, Eucgr.E00640, Eucgr.E00649, Eucgr.E00653, Eucgr.E00660, Eucgr.E00849, Eucgr.E00888, Eucgr.E01036, Eucgr.E01209, Eucgr.E01341, Eucgr.E01342, Eucgr.E01413, Eucgr.E01429, Eucgr.E01716, Eucgr.E01774,
Eucgr.E01777, Eucgr.E01831, Eucgr.E01878, Eucgr.E01900, Eucgr.E01917, Eucgr.E02033, Eucgr.E02081, Eucgr.E02129, Eucgr.E02162, Eucgr.E02214, Eucgr.E02226, Eucgr.E02254, Eucgr.E02284, Eucgr.E02291, Eucgr.E02428, Eucgr.E02660, Eucgr.E02673, Eucgr.E02802, Eucgr.E02846, Eucgr.E02848, Eucgr.E02852, Eucgr.E02954, Eucgr.E03040, Eucgr.E03102, Eucgr.E03252,
Eucgr.E03356, Eucgr.E03439, Eucgr.E03441, Eucgr.E03448, Eucgr.E03668, Eucgr.E03848, Eucgr.E03850, Eucgr.E03933, Eucgr.E04020, Eucgr.E04059, Eucgr.E04072, Eucgr.E04079, Eucgr.E04181, Eucgr.E04331, Eucgr.E04338, Eucgr.F00049, Eucgr.F00055, Eucgr.F00082, Eucgr.F00337, Eucgr.F00338, Eucgr.F00339, Eucgr.F00370, Eucgr.F00397, Eucgr.F00427, Eucgr.F00497,
Eucgr.F00635, Eucgr.F00713, Eucgr.F00766, Eucgr.F00771, Eucgr.F00947, Eucgr.F01071, Eucgr.F01107, Eucgr.F01172, Eucgr.F01314, Eucgr.F01472, Eucgr.F01479, Eucgr.F01542, Eucgr.F01563, Eucgr.F01571, Eucgr.F01598, Eucgr.F01660, Eucgr.F01780, Eucgr.F01788, Eucgr.F01794, Eucgr.F01827, Eucgr.F01893, Eucgr.F01903, Eucgr.F02030, Eucgr.F02096, Eucgr.F02129,
Eucgr.F02170, Eucgr.F02296, Eucgr.F02311, Eucgr.F02347, Eucgr.F02349, Eucgr.F02482, Eucgr.F02488, Eucgr.F02589, Eucgr.F02609, Eucgr.F02635, Eucgr.F02666, Eucgr.F02698, Eucgr.F02707, Eucgr.F02729, Eucgr.F02763, Eucgr.F02785, Eucgr.F02963, Eucgr.F02972, Eucgr.F02973, Eucgr.F03060, Eucgr.F03089, Eucgr.F03165, Eucgr.F03168, Eucgr.F03253, Eucgr.F03261,
Eucgr.F03395, Eucgr.F03520, Eucgr.F03597, Eucgr.F03671, Eucgr.F03725, Eucgr.F03736, Eucgr.F03738, Eucgr.F03751, Eucgr.F03798, Eucgr.F03907, Eucgr.F03985, Eucgr.F03990, Eucgr.F04017, Eucgr.F04136, Eucgr.F04159, Eucgr.F04269, Eucgr.F04350, Eucgr.G00035, Eucgr.G00080, Eucgr.G00210, Eucgr.G00410, Eucgr.G00429, Eucgr.G00548, Eucgr.G00555, Eucgr.G00559,
Eucgr.G00774, Eucgr.G00812, Eucgr.G01031, Eucgr.G01119, Eucgr.G01176, Eucgr.G01284, Eucgr.G01464, Eucgr.G01491, Eucgr.G01586, Eucgr.G01593, Eucgr.G01743, Eucgr.G01923, Eucgr.G01938, Eucgr.G01988, Eucgr.G02041, Eucgr.G02087, Eucgr.G02165, Eucgr.G02196, Eucgr.G02224, Eucgr.G02364, Eucgr.G02379, Eucgr.G02425, Eucgr.G02478, Eucgr.G02511, Eucgr.G02541,
Eucgr.G02542, Eucgr.G02545, Eucgr.G02548, Eucgr.G02699, Eucgr.G02713, Eucgr.G02730, Eucgr.G02732, Eucgr.G02773, Eucgr.G02780, Eucgr.G02873, Eucgr.G02905, Eucgr.G02963, Eucgr.G02994, Eucgr.G02997, Eucgr.G03019, Eucgr.G03035, Eucgr.G03053, Eucgr.G03061, Eucgr.G03140, Eucgr.G03162, Eucgr.G03192, Eucgr.G03228, Eucgr.G03342, Eucgr.G03355, Eucgr.G03389,
Eucgr.H00009, Eucgr.H00060, Eucgr.H00061, Eucgr.H00062, Eucgr.H00063, Eucgr.H00065, Eucgr.H00240, Eucgr.H00292, Eucgr.H00321, Eucgr.H00324, Eucgr.H00325, Eucgr.H00326, Eucgr.H00327, Eucgr.H00454, Eucgr.H00558, Eucgr.H00648, Eucgr.H00670, Eucgr.H00717, Eucgr.H00731, Eucgr.H00823, Eucgr.H00824, Eucgr.H00845, Eucgr.H00849, Eucgr.H00854, Eucgr.H00930,
Eucgr.H01046, Eucgr.H01051, Eucgr.H01140, Eucgr.H01146, Eucgr.H01148, Eucgr.H01192, Eucgr.H01195, Eucgr.H01204, Eucgr.H01249, Eucgr.H01267, Eucgr.H01277, Eucgr.H01346, Eucgr.H01367, Eucgr.H01368, Eucgr.H01628, Eucgr.H01642, Eucgr.H01646, Eucgr.H01932, Eucgr.H01937, Eucgr.H02026, Eucgr.H02106, Eucgr.H02227, Eucgr.H02425, Eucgr.H02503, Eucgr.H02504,
Eucgr.H02521, Eucgr.H02546, Eucgr.H02627, Eucgr.H02681, Eucgr.H02696, Eucgr.H02950, Eucgr.H03172, Eucgr.H03223, Eucgr.H03414, Eucgr.H03481, Eucgr.H03501, Eucgr.H03522, Eucgr.H03599, Eucgr.H03638, Eucgr.H03858, Eucgr.H03961, Eucgr.H03962, Eucgr.H04021, Eucgr.H04076, Eucgr.H04087, Eucgr.H04089, Eucgr.H04096, Eucgr.H04243, Eucgr.H04423, Eucgr.H04469,
Eucgr.H04481, Eucgr.H04482, Eucgr.H04704, Eucgr.H04715, Eucgr.H04750, Eucgr.H04751, Eucgr.H04950, Eucgr.H04951, Eucgr.H04963, Eucgr.H04965, Eucgr.H04969, Eucgr.H05004, Eucgr.H05015, Eucgr.H05068, Eucgr.H05126, Eucgr.I00037, Eucgr.I00055, Eucgr.I00179, Eucgr.I00314, Eucgr.I00360, Eucgr.I00517, Eucgr.I00588, Eucgr.I00668, Eucgr.I00807, Eucgr.I00967,
Eucgr.I00975, Eucgr.I01065, Eucgr.I01087, Eucgr.I01133, Eucgr.I01149, Eucgr.I01154, Eucgr.I01298, Eucgr.I01366, Eucgr.I01547, Eucgr.I01613, Eucgr.I01647, Eucgr.I01661, Eucgr.I01691, Eucgr.I01697, Eucgr.I01897, Eucgr.I01991, Eucgr.I02025, Eucgr.I02089, Eucgr.I02323, Eucgr.I02367, Eucgr.I02404, Eucgr.I02413, Eucgr.I02512, Eucgr.I02516, Eucgr.I02589,
Eucgr.I02609, Eucgr.I02667, Eucgr.I02693, Eucgr.I02788, Eucgr.J00034, Eucgr.J00070, Eucgr.J00124, Eucgr.J00315, Eucgr.J00445, Eucgr.J00446, Eucgr.J00447, Eucgr.J00488, Eucgr.J00489, Eucgr.J00698, Eucgr.J00703, Eucgr.J00706, Eucgr.J00742, Eucgr.J00767, Eucgr.J00809, Eucgr.J00835, Eucgr.J00904, Eucgr.J01054, Eucgr.J01118, Eucgr.J01125, Eucgr.J01144,
Eucgr.J01168, Eucgr.J01182, Eucgr.J01293, Eucgr.J01337, Eucgr.J01361, Eucgr.J01379, Eucgr.J01564, Eucgr.J01646, Eucgr.J01649, Eucgr.J01722, Eucgr.J01775, Eucgr.J01791, Eucgr.J01826, Eucgr.J01849, Eucgr.J01880, Eucgr.J01900, Eucgr.J01916, Eucgr.J02112, Eucgr.J02293, Eucgr.J02413, Eucgr.J02432, Eucgr.J02464, Eucgr.J02503, Eucgr.J02517, Eucgr.J02557,
Eucgr.J02576, Eucgr.J02612, Eucgr.J02613, Eucgr.J02615, Eucgr.J02645, Eucgr.J02800, Eucgr.J03081, Eucgr.J03097, Eucgr.J03099, Eucgr.J03102, Eucgr.K00083, Eucgr.K00168, Eucgr.K00235, Eucgr.K00248, Eucgr.K00286, Eucgr.K00287, Eucgr.K00307, Eucgr.K00319, Eucgr.K00320, Eucgr.K00333, Eucgr.K00357, Eucgr.K00390, Eucgr.K00395, Eucgr.K00399, Eucgr.K00421,
Eucgr.K00513, Eucgr.K00526, Eucgr.K00530, Eucgr.K00574, Eucgr.K00590, Eucgr.K00595, Eucgr.K00601, Eucgr.K00761, Eucgr.K00804, Eucgr.K00897, Eucgr.K00930, Eucgr.K00944, Eucgr.K00983, Eucgr.K01027, Eucgr.K01028, Eucgr.K01164, Eucgr.K01225, Eucgr.K01272, Eucgr.K01300, Eucgr.K01367, Eucgr.K01497, Eucgr.K01547, Eucgr.K01566, Eucgr.K01568, Eucgr.K01624,
Eucgr.K01646, Eucgr.K01689, Eucgr.K01731, Eucgr.K01743, Eucgr.K01762, Eucgr.K01858, Eucgr.K01859, Eucgr.K01904, Eucgr.K01915, Eucgr.K01923, Eucgr.K02109, Eucgr.K02210, Eucgr.K02299, Eucgr.K02350, Eucgr.K02432, Eucgr.K02439, Eucgr.K02493, Eucgr.K02587, Eucgr.K02644, Eucgr.K02756, Eucgr.K02800, Eucgr.K02835, Eucgr.K02894, Eucgr.K02973, Eucgr.K02997,
Eucgr.K03005, Eucgr.K03017, Eucgr.K03082, Eucgr.K03104, Eucgr.K03265, Eucgr.K03330, Eucgr.K03366, Eucgr.K03375, Eucgr.K03390, Eucgr.K03532, Eucgr.K03542, Eucgr.K03561, Eucgr.L00031, Eucgr.L00152, Eucgr.L00283, Eucgr.L00661, Eucgr.L00729, Eucgr.L00817, Eucgr.L00901, Eucgr.L00930, Eucgr.L00994, Eucgr.L01019, Eucgr.L01185, Eucgr.L01263, Eucgr.L01280,
Eucgr.L01284, Eucgr.L01320, Eucgr.L01524, Eucgr.L01526, Eucgr.L01527, Eucgr.L01729, Eucgr.L01735, Eucgr.L01896, Eucgr.L02047, Eucgr.L02069, Eucgr.L02278, Eucgr.L02495, Eucgr.L02593, Eucgr.L02879, Eucgr.L03075, Eucgr.L03130, Eucgr.L03146, Eucgr.L03402, Eucgr.L03586, Eucgr.L03660, Eucgr.L03669, Eucgr.L03739
